Subunit: TRAPPC2B
Organism: Homo sapiens

Predicted complexes listed under this subunit:
- TRAPPC2B, TYSND1, JOSD2, TRAPPC14 [hu.MAP2]